Pyrimidine degradation in Butyrivibrio proteoclasticus B316

Genome GCF_000145035.1 (Clostridia); 5 of 7 orthologous groups present.

- PncA, Ureidoacrylate amidohydrolase (COG1335; EC 3.5.1.110): BPR_RS02975 (WP_013279977.1, 176 aa), BPR_RS10835 (WP_013281527.1, 174 aa), BPR_RS19245 (WP_013283189.1, 150 aa)
  (1) (Z)-3-ureidoacrylate + H2O + H(+) = (Z)-3-aminoacrylate + NH4(+) + CO2. (2) (Z)-2-methylureidoacrylate + H2O + H(+) = (Z)-2-methylaminoacrylate + NH4(+) + CO2
- RidA, Enamine deaminase RidA (COG0251; EC 3.5.99.10): BPR_RS10880 (WP_013281536.1, 125 aa)
  (1) 2-iminobutanoate + H2O = 2-oxobutanoate + NH4(+). (2) 2-iminopropanoate + H2O = pyruvate + NH4(+)
- NfnB, Malonic semialdehyde reductase (COG0778; EC 1.1.1.298): BPR_RS09895 (WP_013281339.1, 168 aa), BPR_RS13415 (WP_013282027.1, 273 aa)
  3-hydroxypropanoate + NADP(+) = 3-oxopropanoate + NADPH + H(+)
- RutF, NADH-flavin reductase (COG1853; EC 1.5.1.42): BPR_RS01885 (WP_013279768.1, 210 aa), BPR_RS04010 (WP_042256501.1, 239 aa), BPR_RS04650 (WP_013280303.1, 219 aa), BPR_RS09770 (WP_013281314.1, 186 aa), BPR_RS13555 (WP_013282056.1, 183 aa), BPR_RS13575 (WP_013282060.1, 177 aa), BPR_RS14735 (WP_013282283.1, 168 aa)
  FMNH2 + NAD(+) = FMN + NADH + 2 H(+)
- UraA, Xanthine/uracil permease (COG2233): BPR_RS09880 (WP_013281336.1, 458 aa)
Not found in this genome: SsuD (COG2141), YdfG (COG4221)
